L-leucine biosynthesis in Albidovulum denitrificans

Class: Amino-acid biosynthesis. Proteins placed by automatic annotation (unreviewed entries).

Sub-pathway: L-leucine from 3-methyl-2-oxobutanoate
Step 1 of 4: 2-isopropylmalate synthase (EC 2.3.3.13). Genes: leuA (LX70_03947, A0A2S8RYH9)
  3-methyl-2-oxobutanoate + acetyl-CoA + H2O = (2S)-2-isopropylmalate + CoA + H(+) [RHEA:21524]
Step 2 of 4: 3-isopropylmalate dehydratase (EC 4.2.1.33). Genes: leuD (LX70_03891, A0A2S8RYQ4), leuC (LX70_03893, A0A2S8RYW6), LX70_00007 (A0A2S8SBN9), LX70_00006 (A0A2S8SBR2)
  (2R,3S)-3-isopropylmalate = (2S)-2-isopropylmalate [RHEA:32287]
Step 3 of 4: 3-isopropylmalate dehydrogenase (EC 1.1.1.85). Genes: leuB (LX70_01869, A0A2S8S895)
  (2R,3S)-3-isopropylmalate + NAD(+) = 4-methyl-2-oxopentanoate + CO2 + NADH [RHEA:32271]
Step 4 of 4: branched-chain-amino-acid transaminase (EC 2.6.1.42). Genes: ilvE (LX70_02055, A0A2S8S8S0)
  L-valine + 2-oxoglutarate = 3-methyl-2-oxobutanoate + L-glutamate [RHEA:24813]
  L-leucine + 2-oxoglutarate = 4-methyl-2-oxopentanoate + L-glutamate [RHEA:18321]
  L-isoleucine + 2-oxoglutarate = (S)-3-methyl-2-oxopentanoate + L-glutamate [RHEA:24801]
